Pathway: O-Antigen nucleotide sugar biosynthesis - Ectothiorhodospira haloalkaliphila
KEGG pathway hhc00541
Organism: Ectothiorhodospira haloalkaliphila (Prokaryotes > Bacteria > other Gammaproteobacteria > Ectothiorhodospira)
The steps and any description are KEGG's general ones. This genome's genes are matched to them by orthology.
Only part of this genome's gene assignments is listed here.
Class: Metabolism > Glycan biosynthesis and metabolism

[CMP-KDO biosynthesis, ribulose-5P => CMP-KDO (module M00063, complete in this genome)]
Step 1: D-Ribulose 5-phosphate <=> D-Arabinose 5-phosphate. D-Arabinose 5-phosphate <=> D-Ribulose 5-phosphate (R01530, EC 5.3.1.13). Catalysed by arabinose-5-phosphate isomerase: M911_02530.
Step 2: D-Arabinose 5-phosphate => 3-Deoxy-D-manno-octulosonate 8-phosphate. 3-Deoxy-D-manno-octulosonate 8-phosphate + Orthophosphate <=> Phosphoenolpyruvate + D-Arabinose 5-phosphate + H2O (R03254, EC 2.5.1.55). Catalysed by 2-dehydro-3-deoxyphosphooctonate aldolase (KDO 8-P synthase): M911_05595.
Step 3: 3-Deoxy-D-manno-octulosonate 8-phosphate => 3-Deoxy-D-manno-octulosonate. 3-Deoxy-D-manno-octulosonate 8-phosphate + H2O <=> 3-Deoxy-D-manno-octulosonate + Orthophosphate (R03350, EC 3.1.3.45). Catalysed by 3-deoxy-D-manno-octulosonate 8-phosphate phosphatase (KDO 8-P phosphatase): M911_02525.
Step 4: 3-Deoxy-D-manno-octulosonate => CMP-3-deoxy-D-manno-octulosonate. CTP + 3-Deoxy-D-manno-octulosonate <=> Diphosphate + CMP-3-deoxy-D-manno-octulosonate (R03351, EC 2.7.7.38). Catalysed by 3-deoxy-manno-octulosonate cytidylyltransferase (CMP-KDO synthetase): M911_06645.

[dTDP-L-Rha biosynthesis, Glc-1P => dTDP-L-Rha (module M00793, complete in this genome)]
Step 1: D-Glucose 1-phosphate => dTDP-glucose. dTTP + D-Glucose 1-phosphate <=> Diphosphate + dTDP-glucose (R02328, EC 2.7.7.24). Catalysed by glucose-1-phosphate thymidylyltransferase: M911_07740, M911_12000.
Step 2: dTDP-glucose => dTDP-4-oxo-6-deoxy-D-glucose. dTDP-glucose <=> dTDP-4-oxo-6-deoxy-D-glucose + H2O (R06513, EC 4.2.1.46). Catalysed by dTDP-glucose 4,6-dehydratase: M911_07745, M911_12010.
Step 3: dTDP-4-oxo-6-deoxy-D-glucose <=> dTDP-4-dehydro-beta-L-rhamnose (R06514, EC 5.1.3.13). Catalysed by dTDP-4-dehydrorhamnose 3,5-epimerase: M911_07735, M911_12005.
Step 4: dTDP-4-dehydro-beta-L-rhamnose => dTDP-L-rhamnose. dTDP-L-rhamnose + NADP+ <=> dTDP-4-dehydro-beta-L-rhamnose + NADPH + H+ (R02777, EC 1.1.1.133). Catalysed by dTDP-4-dehydrorhamnose reductase: M911_12060.

[GDP-DDmanHep biosynthesis, sedoheptulose-7P => GDP-DDmanHep (module M01028, partly present)]
Step 1: Sedoheptulose 7-phosphate <=> D-glycero-alpha-D-manno-Heptose 7-phosphate (R09769, EC 5.3.1.28). Catalysed by D-sedoheptulose 7-phosphate isomerase: M911_02630.
Step 2: D-glycero-alpha-D-manno-Heptose 7-phosphate => D-glycero-alpha-D-manno-Heptose 1,7-bisphosphate. Reaction R09770.
Step 3: D-glycero-alpha-D-manno-Heptose 1,7-bisphosphate => D-glycero-alpha-D-manno-Heptose 1-phosphate. D-glycero-alpha-D-manno-Heptose 1,7-bisphosphate + H2O <=> D-glycero-alpha-D-manno-Heptose 1-phosphate + Orthophosphate (R09771, EC 3.1.3.83). Catalysed by D-glycero-D-manno-heptose 1,7-bisphosphate phosphatase: M911_16500.
Step 4: D-glycero-alpha-D-manno-Heptose 1-phosphate => GDP-D-glycero-alpha-D-manno-heptose. Reaction R09772.

[UDP-GalNAcA biosynthesis, UDP-GlcNAc => UDP-GalNAcA (module M01036, partly present)]
Step 1: UDP-N-acetyl-alpha-D-glucosamine => UDP-N-acetyl-2-amino-2-deoxy-D-glucuronate. UDP-N-acetyl-alpha-D-glucosamine + 2 NAD+ + H2O <=> UDP-N-acetyl-2-amino-2-deoxy-D-glucuronate + 2 NADH + 2 H+ (R00421, EC 1.1.1.136). Catalysed by UDP-N-acetyl-D-glucosamine/UDP-N-acetyl-D-galactosamine dehydrogenase: M911_10505.
Step 2: UDP-N-acetyl-2-amino-2-deoxy-D-glucuronate <=> UDP-N-acetyl-D-galactosaminuronic acid. Reaction R08706.
Step 3: From the substrate of step 1: UDP-N-acetyl-alpha-D-glucosamine => UDP-N-acetyl-D-galactosamine. Reaction R00418.
Step 4: UDP-N-acetyl-D-galactosamine => UDP-N-acetyl-D-galactosaminuronic acid. UDP-N-acetyl-D-galactosamine + 2 NAD+ + H2O <=> UDP-N-acetyl-D-galactosaminuronic acid + 2 NADH + 2 H+ (R06894, EC 1.1.1.-). Catalysed by UDP-N-acetyl-D-glucosamine/UDP-N-acetyl-D-galactosamine dehydrogenase: M911_10505.

[Further reactions]
Sedoheptulose 7-phosphate <=> D-glycero-beta-D-manno-Heptose 7-phosphate (R05645, EC 5.3.1.28). Catalysed by D-sedoheptulose 7-phosphate isomerase: M911_02630.
D-glycero-beta-D-manno-Heptose 1,7-bisphosphate => D-glycero-beta-D-manno-Heptose 1-phosphate. D-glycero-beta-D-manno-Heptose 1,7-bisphosphate + H2O <=> D-glycero-beta-D-manno-Heptose 1-phosphate + Orthophosphate (R05647, EC 3.1.3.82). Catalysed by D-glycero-D-manno-heptose 1,7-bisphosphate phosphatase: M911_16500.
UDP-N-acetyl-alpha-D-glucosamine <=> UDP-N-acetyl-D-mannosamine (R00420, EC 5.1.3.14). Catalysed by UDP-N-acetylglucosamine 2-epimerase (non-hydrolysing): M911_02340.
D-Mannose 1-phosphate <=> GDP-mannose. GTP + D-Mannose 1-phosphate <=> Diphosphate + GDP-mannose (R00885, EC 2.7.7.13). Catalysed by mannose-1-phosphate guanylyltransferase / mannose-6-phosphate isomerase: cpsB (M911_10305).
D-Glucose 1-phosphate <=> UDP-glucose. UTP + D-Glucose 1-phosphate <=> Diphosphate + UDP-glucose (R00289, EC 2.7.7.9). Catalysed by UTP--glucose-1-phosphate uridylyltransferase: M911_08365.

[Modules complete in this genome]
CMP-KDO biosynthesis, ribulose-5P => CMP-KDO (M00063)
dTDP-L-Rha biosynthesis, Glc-1P => dTDP-L-Rha (M00793)
